One subsystem of 2754695.3 (emmamglass/ProbioticsAndWomensHealth), a genome-scale metabolic model of Microvirga mediterraneensis: 4 reactions and 1 gene.
The model file names no subsystems; reactions are grouped by the subsystem or pathway that their identifiers have in BiGG, VMH, KEGG or MetaCyc, so a group may be only a fragment of its pathway.
Gene identifiers with a prefix, such as sil:SPO0619, appear to be sequence matches in KEGG and can belong to other species.

1. 5alpha-cholest-7-en-3beta-ol, NAD(P)H:oxygen 5-oxidoreductase, EC 1.14.21.6
   Episterol + NADP ⇌ 5-Dehydroepisterol + NADPH + H+  (cytosol)
   Genes: sil:SPO0619

2. R07491, EC 1.14.21.6, 1.3.3.-
   Episterol ⇌ 2 H+ + 5-Dehydroepisterol  (cytosol)
   Genes: sil:SPO0619

3. rxn07317, EC 1.14.21.6
   delta7-Avenasterol ⇌ 5-Dehydroavenasterol + 2 H+  (cytosol)
   Genes: sil:SPO0619

4. Delta7-Sterol-C5(6)-Desaturase, EC 1.14.21.6
   Lathosterol + NADPH + O2 + H+ → Provitamin D3 + 2 H2O + NADP  (cytosol)
   Genes: sil:SPO0619

Subsystem: Steroid biosynthesis